A KEGG organism pathway
Organism: Veillonella rodentium (Prokaryotes > Bacteria > other Bacillota > Veillonella)
Derived from the reference map by orthology, which does not show that the pathway is active here.

Reaction sequence 1:
1) UDP-glucose <=> UDP-alpha-D-galactose (R00291, EC 5.1.3.2). Catalysed by UDP-glucose 4-epimerase: galE_1 (44547418_00677), galE_2 (44547418_00680).
2) UDP-alpha-D-galactose <=> UDP-alpha-D-galactofuranose (R00505, EC 5.4.99.9). Catalysed by UDP-galactopyranose mutase: glf (44547418_00076).

Further reactions:
- D-Tagatose 6-phosphate <=> D-Tagatose 1,6-bisphosphate. D-Tagatose 6-phosphate + ATP <=> D-Tagatose 1,6-bisphosphate + ADP (R03236, EC 2.7.1.11). Catalysed by 6-phosphofructokinase 1: pfkA (44547418_01088).
- D-Tagatose 6-phosphate <=> D-Tagatose 1,6-bisphosphate. CTP + D-Tagatose 6-phosphate <=> CDP + D-Tagatose 1,6-bisphosphate (R03237, EC 2.7.1.11). Catalysed by 6-phosphofructokinase 1: pfkA.
- D-Tagatose 6-phosphate <=> D-Tagatose 1,6-bisphosphate. UTP + D-Tagatose 6-phosphate <=> UDP + D-Tagatose 1,6-bisphosphate (R03238, EC 2.7.1.11). Catalysed by 6-phosphofructokinase 1: pfkA.
- D-Tagatose 6-phosphate <=> D-Tagatose 1,6-bisphosphate. ITP + D-Tagatose 6-phosphate <=> IDP + D-Tagatose 1,6-bisphosphate (R03239, EC 2.7.1.11). Catalysed by 6-phosphofructokinase 1: pfkA.
- D-Glucose 1-phosphate <=> UDP-glucose. UTP + D-Glucose 1-phosphate <=> Diphosphate + UDP-glucose (R00289, EC 2.7.7.9). Catalysed by UTP--glucose-1-phosphate uridylyltransferase: gtaB (44547418_00669).
- D-Glucose 1-phosphate <=> alpha-D-Glucose 6-phosphate (R00959, EC 5.4.2.2). Catalysed by phosphoglucomutase: pgm (44547418_01646).

Compounds on the reference map, across all species:
UDP-glucose; D-Glucose; UDP-alpha-D-galactose; D-Fructose 6-phosphate; Sucrose; D-Fructose; D-Glucose 1-phosphate; Glycerone phosphate; Glycerol; D-Glyceraldehyde 3-phosphate; D-Galactose; myo-Inositol; D-Mannose; Lactose; alpha-D-Glucose; alpha-D-Galactose 1-phosphate; Raffinose; D-Glyceraldehyde; alpha-D-Glucose 6-phosphate; D-Sorbitol; D-Tagatose; D-Galactonate; alpha-D-Galactose; D-Tagatose 6-phosphate; D-Galactose 6-phosphate; N-Acetyl-D-galactosamine; 2-Dehydro-3-deoxy-D-galactonate; alpha-D-Galactosyl-(1->3)-1D-myo-inositol; 2-Dehydro-3-deoxy-6-phospho-D-galactonate; Stachyose; Galactitol; D-Galactosamine; D-Galactono-1,5-lactone; D-Galactono-1,4-lactone; UDP-alpha-D-galactofuranose; D-Tagatose 1,6-bisphosphate; Lactose 6'-phosphate; Melibiitol; Epimelibiose; 3-beta-D-Galactosyl-sn-glycerol; Melibiose; D-Gal alpha 1->6D-Gal alpha 1->6D-Glucose; Galactan; Galactitol 1-phosphate; N-Acetyl-D-galactosamine 6-phosphate; D-Galactosamine 6-phosphate

The pathway described above: Galactose metabolism - Veillonella rodentium
KEGG pathway vrm00052
Class: Metabolism > Carbohydrate metabolism

Modules complete in this genome:
- UDP-Galf biosynthesis, UDP-Glc => UDP-Galf (M01004)

Related pathways:
- Glycolysis / Gluconeogenesis; Pentose phosphate pathway; Pentose and glucuronate interconversions; Fructose and mannose metabolism; Amino sugar and nucleotide sugar metabolism
